Lipopolysaccharide biosynthesis in Microvirga makkahensis

Class: Bacterial outer membrane biogenesis. Proteins placed by automatic annotation (unreviewed entries).

Member: 3-deoxy-8-phosphooctulonate synthase (EC 2.5.1.55). Genes: kdsA (GR328_05575, A0A7X3SN29)
  D-arabinose 5-phosphate + phosphoenolpyruvate + H2O = 3-deoxy-alpha-D-manno-2-octulosonate-8-phosphate + phosphate [RHEA:14053]
